Organism: Derxia gummosa DSM 723. Proteins placed by automatic annotation (unreviewed entries).

Sub-pathway: L-serine from 3-phospho-D-glycerate
Step 2 of 3: phosphoserine transaminase (EC 2.6.1.52). Genes: serC (A0A8B6X315)
  O-phospho-L-serine + 2-oxoglutarate = 3-phosphooxypyruvate + L-glutamate [RHEA:14329]
  4-(phosphooxy)-L-threonine + 2-oxoglutarate = (R)-3-hydroxy-2-oxo-4-phosphooxybutanoate + L-glutamate [RHEA:16573]
Step 3 of 3: phosphoserine phosphatase (EC 3.1.3.3). Genes: serB (A0A8B6X7N7)
  O-phospho-L-serine + H2O = L-serine + phosphate [RHEA:21208]
  O-phospho-D-serine + H2O = D-serine + phosphate [RHEA:24873]

Pathway: L-serine biosynthesis (amino-acid biosynthesis) in Derxia gummosa DSM 723.
